Gluconeogenesis in Kribbella albertanoniae

Class: Carbohydrate biosynthesis. Proteins placed by automatic annotation (unreviewed entries).

Member: phosphoenolpyruvate carboxykinase (GTP) (EC 4.1.1.32). Genes: pckG (E1261_43035, A0A4R4NX72)
  oxaloacetate + GTP = phosphoenolpyruvate + GDP + CO2 [RHEA:10388]
Member: fructose-bisphosphatase (EC 3.1.3.11). Genes: glpX (E1261_42170, A0A4R4P3P2)
  beta-D-fructose 1,6-bisphosphate + H2O = beta-D-fructose 6-phosphate + phosphate [RHEA:11064]
Member: triose-phosphate isomerase (EC 5.3.1.1). Genes: tpiA (E1261_07515, A0A4R4QBP4)
  D-glyceraldehyde 3-phosphate = dihydroxyacetone phosphate [RHEA:18585]
